One subsystem of AGORA2 Streptococcus sp 2 1 36FAA, a genome-scale metabolic model of Streptococcus sp 2 1 36FAA, version 2.01: 11 reactions and 13 genes.

1. acetylglutamate kinase, EC 2.7.2.8
   N-acetyl-L-glutamate(2-) + ATP → N-acetyl-L-gamma-glutamyl phosphate(3-) + ADP  (cytosol)
   Genes: 469609.3.1527_19_1.peg

2. acetylornithine transaminase, EC 2.6.1.11
   N(2)-acetyl-L-ornithine + 2-Oxoglutarate ⇌ 2-acetamido-5-oxopentanoate + L-glutamate  (cytosol)
   Genes: 469609.3.1528_7.peg

3. glutamate 5-kinase, EC 2.7.2.11
   ATP + L-glutamate → ADP + L-Glutamate 5-phosphate  (cytosol)
   Genes: 469609.3.716.peg

4. Glutamate-5-semialdehyde dehydrogenase, reversible, EC 1.2.1.41
   L-Glutamate 5-phosphate + proton + Nicotinamide adenine dinucleotide phosphate - reduced ⇌ L-Glutamate 5-semialdehyde + Nicotinamide adenine dinucleotide phosphate + hydrogenphosphate  (cytosol)
   Genes: 469609.3.715.peg

5. Arginine deiminase, EC 3.5.3.6
   L-arginine + Water → L-citrulline + Ammonium  (cytosol)
   Genes: 469609.3.peg.1544

6. Carbamate kinase, EC 2.7.2.2
   ATP + Carbon dioxide + Ammonium ⇌ ADP + Carbamoyl phosphate + 2 proton  (cytosol)
   Genes: 469609.3.peg.1542

7. N-acetylornithine carbamoyltransferase, EC 2.1.3.9
   N(2)-acetyl-L-ornithine + Carbamoyl phosphate → N-Acetyl-L-citrulline + hydrogenphosphate  (cytosol)
   Genes: 469609.3.peg.1543

8. L-Erythro-4-Hydroxyglutamate:2-Oxoglutarate Aminotransferase, EC 2.6.1.1
   2-Oxoglutarate + erythro-4-hydroxy-L-glutamate(1-) → 4-hydroxy-2-oxoglutarate(2-) + L-glutamate  (cytosol)
   Genes: 469609.3.peg.1258 or 469609.3.peg.1587 or 469609.3.peg.1693 or 469609.3.peg.438

9. methylthioadenosine nucleosidase, EC 3.2.2.16
   5-Methylthioadenosine + Water → 5-Methylthio-D-ribose + Adenine  (cytosol)
   Genes: 469609.3.peg.1429

10. L-ProlineNADP+ 5-oxidoreductase, EC 1.5.1.2
   Nicotinamide adenine dinucleotide phosphate + L-proline ⇌ 1-Pyrroline-5-carboxylate + 2 proton + Nicotinamide adenine dinucleotide phosphate - reduced  (cytosol)
   Genes: 469609.3.peg.714

11. L-ProlineNAD+ 5-Oxidoreductase, EC 1.5.1.2, 1.5.99.8
   Nicotinamide adenine dinucleotide + L-proline → 1-Pyrroline-5-carboxylate + 2 proton + Nicotinamide adenine dinucleotide - reduced  (cytosol)
   Genes: 469609.3.peg.714

Subsystem: Arginine and proline metabolism